One subsystem of EMBL GEMs Zimmermannella alba NBRC 15616, a genome-scale metabolic model of Zimmermannella alba NBRC 15616: 3 reactions and 1 gene.
The model file names no subsystems; reactions are grouped by the subsystem or pathway that their identifiers have in BiGG, VMH, KEGG or MetaCyc, so a group may be only a fragment of its pathway.

1. Glycolate dehydrogenase (NAD), EC 1.1.1.79
   Glyoxylate + H+ + NADH => Glycolate + NAD+  (cytosol)
   Genes: WP_066078743.1

2. Glycolate dehydrogenase (NADP), EC 1.1.1.79
   Glyoxylate + H+ + NADPH => Glycolate + NADP+  (cytosol)
   Genes: WP_066078743.1

3. OXACOAL, EC 6.2.1.8
   ATP + CoA + Oxalate => AMP + Oxalyl-CoA + Diphosphate  (cytosol)

Subsystem: Glyoxylate Metabolism